Protein lipoylation via endogenous pathway in Thioalkalivibrio halophilus

Class: Protein modification. Proteins placed by automatic annotation (unreviewed entries).

Sub-pathway: protein N(6)-(lipoyl)lysine from octanoyl-[acyl-carrier-protein]
Step 1 of 2: lipoyl(octanoyl) transferase (EC 2.3.1.181). Genes: lipB (B1A74_10545, A0A1V2ZWU3)
  octanoyl-[ACP] + L-lysyl-[protein] = N(6)-octanoyl-L-lysyl-[protein] + holo-[ACP] + H(+) [RHEA:17665]
